# Thiamine metabolism - Niveibacterium terrae
KEGG pathway ntb00730
Organism: Niveibacterium terrae (Prokaryotes > Bacteria > Betaproteobacteria > Niveibacterium)
Projected from a reference pathway through KEGG orthologs, so not all of it need apply to this organism.
Only part of this genome's gene assignments is listed here.
Class: Metabolism > Metabolism of cofactors and vitamins

[Thiamine biosynthesis, archaea, AIR (+ NAD+) => TMP/TPP (module M00896, partly present)]
1. Glycine + NAD+ => ADP-5-ethyl-4-methylthiazole-2-carboxylate. Reaction R12026.
2. ADP-5-ethyl-4-methylthiazole-2-carboxylate => 2-(2-Carboxy-4-methylthiazol-5-yl)ethyl phosphate. Reaction R10711.
3. New starting compound: Aminoimidazole ribotide => 4-Amino-2-methyl-5-(phosphooxymethyl)pyrimidine. Aminoimidazole ribotide + S-Adenosyl-L-methionine <=> 4-Amino-2-methyl-5-(phosphooxymethyl)pyrimidine + 5'-Deoxyadenosine + L-Methionine + Formate + CO (R03472, EC 4.1.99.17). Catalysed by phosphomethylpyrimidine synthase: thiC (ACHFB9_16795).
4. 4-Amino-2-methyl-5-(phosphooxymethyl)pyrimidine => 4-Amino-5-hydroxymethyl-2-methylpyrimidine diphosphate. Reaction R04509.
5. 4-Amino-5-hydroxymethyl-2-methylpyrimidine diphosphate + 2-(2-Carboxy-4-methylthiazol-5-yl)ethyl phosphate => Thiamin monophosphate. 4-Amino-5-hydroxymethyl-2-methylpyrimidine diphosphate + 2-(2-Carboxy-4-methylthiazol-5-yl)ethyl phosphate <=> Thiamin monophosphate + Diphosphate + CO2 (R10712, EC 2.5.1.3). Catalysed by thiamine-phosphate pyrophosphorylase: thiE (ACHFB9_00450).
6. Thiamin monophosphate => Thiamin diphosphate. ATP + Thiamin monophosphate <=> ADP + Thiamin diphosphate (R00617, EC 2.7.4.16). Catalysed by thiamine-monophosphate kinase: thiL (ACHFB9_01205).

[Further reactions]
Thiamin monophosphate => Thiamine. Thiamin monophosphate + H2O <=> Thiamine + Orthophosphate (R02135, EC 3.1.3.100). Catalysed by ribosome biogenesis GTPase / thiamine phosphate phosphatase: rsgA (ACHFB9_14630).
4-Amino-5-hydroxymethyl-2-methylpyrimidine diphosphate + 4-Methyl-5-(2-phosphooxyethyl)thiazole => Thiamin monophosphate. 4-Amino-5-hydroxymethyl-2-methylpyrimidine diphosphate + 4-Methyl-5-(2-phosphooxyethyl)thiazole <=> Diphosphate + Thiamin monophosphate (R03223, EC 2.5.1.3). Catalysed by thiamine-phosphate pyrophosphorylase: thiE.
Thiamin diphosphate => Thiamin monophosphate. Thiamin diphosphate + H2O <=> Thiamin monophosphate + Orthophosphate (R00615, EC 3.6.1.-). Catalysed by ribosome biogenesis GTPase / thiamine phosphate phosphatase: rsgA.
D-Glyceraldehyde 3-phosphate + Pyruvate => 1-Deoxy-D-xylulose 5-phosphate. Pyruvate + D-Glyceraldehyde 3-phosphate <=> 1-Deoxy-D-xylulose 5-phosphate + CO2 (R05636, EC 2.2.1.7). Catalysed by 1-deoxy-D-xylulose-5-phosphate synthase: dxs (ACHFB9_03175).
